Organism: Coffea canephora
Source: MapMan bin assignment (PLAZA 5.0)

Genes assigned to this bin (1):
- Cc06_g04180

MapMan bin: Solute transport > channels > magnesium cation transporter (MMgT)
Identifier: 24.3.13
Parent bin: Solute transport > channels
